NAD biosynthesis in Haloquadratum walsbyi C23 DSM 16854 C23

Genome GCF_000237865.1 (Euryarchaeota); 6 of 9 orthologous groups present.

- NadB, Aspartate oxidase (COG0029; EC 1.4.3.16): HQRW_RS07715 (WP_014556159.1, 602 aa), HQRW_RS12445 (WP_014556876.1, 513 aa)
- NadA, Quinolinate synthase (COG0379; EC 2.5.1.72): HQRW_RS12440 (WP_014556875.1, 383 aa)
- NadC, Nicotinate-nucleotide pyrophosphorylase (COG0157; EC 2.4.2.19): HQRW_RS12450 (WP_014556877.1, 271 aa)
- PncB, Nicotinate phosphoribosyltransferase (COG1488; EC 6.3.4.21): HQRW_RS00355 (WP_014554994.1, 386 aa), HQRW_RS05325 (WP_231852438.1, 383 aa)
- NadE, NAD+ synthase (COG0171; EC 6.3.1.5): HQRW_RS00570 (WP_014555029.1, 275 aa), HQRW_RS08430 (WP_014556251.1, 561 aa)
- PncC, Nicotinamide mononucleotide deamidase (COG1546; EC 3.5.1.42): HQRW_RS01250 (WP_014555141.1, 172 aa)
Not found in this genome: NadD (COG1057), NadR (COG1056), NadR3 (COG3172)
